Thiamine diphosphate biosynthesis in Marixanthomonas ophiurae

Class: Cofactor biosynthesis. Proteins placed by automatic annotation (unreviewed entries).

Sub-pathway: thiamine diphosphate from thiamine phosphate
Step 1 of 1: thiamine-phosphate kinase (EC 2.7.4.16). Genes: thiL (DZ858_02755, A0A3E1QA64)
  thiamine phosphate + ATP = thiamine diphosphate + ADP [RHEA:15913]
